Organism: Cucumis sativus
Source: MapMan bin assignment (MapMan store resource 536)

Homocysteine (3):
csav3_2g013530, csav3_5g034310, csav3_7g027790

Subgroup 2 (1):
csav3_3g006730

MapMan bin: Amino acid metabolism > aspartate group amino acid biosynthesis > aspartate-derived amino acids > methionine > S-methylmethionine cycle
Identifier: 4.2.2.6.3
Parent bin: Amino acid metabolism > aspartate group amino acid biosynthesis > aspartate-derived amino acids > methionine
Child terms with annotated genes: Amino acid metabolism > aspartate group amino acid biosynthesis > aspartate-derived amino acids > methionine > S-methylmethionine cycle > homocysteine S-methyltransferase (3); Amino acid metabolism > aspartate group amino acid biosynthesis > aspartate-derived amino acids > methionine > S-methylmethionine cycle > methionine S-methyltransferase (1)
